5,6,7,8-tetrahydromethanopterin biosynthesis in Methanosalsum zhilinae DSM 4017

Class: Cofactor biosynthesis. Proteins placed by automatic annotation (unreviewed entries).

Member: dihydroneopterin aldolase (EC 4.1.2.25). Genes: mptD (Mzhil_1685, F7XPZ3)
  7,8-dihydroneopterin = 6-hydroxymethyl-7,8-dihydropterin + glycolaldehyde [RHEA:10540]
Member: 2-amino-4-hydroxy-6-hydroxymethyldihydropteridine diphosphokinase (EC 2.7.6.3). Genes: mptE (Mzhil_0797, F7XKP8)
  6-hydroxymethyl-7,8-dihydropterin + ATP = (7,8-dihydropterin-6-yl)methyl diphosphate + AMP + H(+) [RHEA:11412]
Member: GTP cyclohydrolase IV (EC 3.5.4.39). Genes: mptA (Mzhil_0318, F7XP03)
  GTP + H2O = 7,8-dihydroneopterin 2',3'-cyclic phosphate + formate + diphosphate + H(+) [RHEA:25860]
Member: beta-ribofuranosylphenol 5'-phosphate synthase (EC 2.4.2.54). Genes: Mzhil_1969 (F7XKT9)
  5-phospho-alpha-D-ribose 1-diphosphate + 4-hydroxybenzoate + H(+) = 4-(beta-D-ribofuranosyl)phenol 5'-phosphate + CO2 + diphosphate [RHEA:48556]
